A KEGG organism pathway
Organism: Aphanizomenon flos-aquae (Prokaryotes > Bacteria > Cyanobacteriota > Aphanizomenon)
Genes are placed on KEGG's reference pathway by orthology. The organism may not use every step.
Only part of this genome's gene assignments is listed here.

Reaction sequence 1 (genes listed for only part of it)
Step 1: Sulfur-carrier protein => Adenylyl-[sulfur-carrier protein]. Reaction R07459.
Step 2: Adenylyl-[sulfur-carrier protein] => Thiocarboxy-[sulfur-carrier protein]. Reaction R07461.
Step 3: New starting compound: Glycine => Iminoglycine. Glycine + Oxygen <=> Iminoglycine + Hydrogen peroxide (R07463, EC 1.4.3.19). Catalysed by glycine oxidase: HEQ12_16295.
Step 4: 1-Deoxy-D-xylulose 5-phosphate + Iminoglycine + Thiocarboxy-[sulfur-carrier protein] => 2-[(2R,5Z)-2-Carboxy-4-methylthiazol-5(2H)-ylidene]ethyl phosphate. 1-Deoxy-D-xylulose 5-phosphate + Iminoglycine + Thiocarboxy-[sulfur-carrier protein] <=> 2-[(2R,5Z)-2-Carboxy-4-methylthiazol-5(2H)-ylidene]ethyl phosphate + Sulfur-carrier protein + 2 H2O (R10247, EC 2.8.1.10). Catalysed by thiazole synthase: thiO (HEQ12_01095).
Step 5: 2-[(2R,5Z)-2-Carboxy-4-methylthiazol-5(2H)-ylidene]ethyl phosphate => 2-(2-Carboxy-4-methylthiazol-5-yl)ethyl phosphate. Reaction R09977.
Step 6: New starting compound: Aminoimidazole ribotide => 4-Amino-2-methyl-5-(phosphooxymethyl)pyrimidine. Aminoimidazole ribotide + S-Adenosyl-L-methionine <=> 4-Amino-2-methyl-5-(phosphooxymethyl)pyrimidine + 5'-Deoxyadenosine + L-Methionine + Formate + CO (R03472, EC 4.1.99.17). Catalysed by phosphomethylpyrimidine synthase: thiC (HEQ12_14370).
Step 7: 4-Amino-2-methyl-5-(phosphooxymethyl)pyrimidine => 4-Amino-5-hydroxymethyl-2-methylpyrimidine diphosphate. Reaction R04509.
Step 8: 4-Amino-5-hydroxymethyl-2-methylpyrimidine diphosphate + 2-(2-Carboxy-4-methylthiazol-5-yl)ethyl phosphate => Thiamin monophosphate. 4-Amino-5-hydroxymethyl-2-methylpyrimidine diphosphate + 2-(2-Carboxy-4-methylthiazol-5-yl)ethyl phosphate <=> Thiamin monophosphate + Diphosphate + CO2 (R10712, EC 2.5.1.3). Catalysed by thiamine-phosphate pyrophosphorylase: HEQ12_09110.
Step 9: Thiamin monophosphate => Thiamin diphosphate. ATP + Thiamin monophosphate <=> ADP + Thiamin diphosphate (R00617, EC 2.7.4.16). Catalysed by thiamine-monophosphate kinase: HEQ12_07590.

Further reactions
Thiamin monophosphate => Thiamine. Thiamin monophosphate + H2O <=> Thiamine + Orthophosphate (R02135, EC 3.1.3.1, 3.1.3.100). Catalysed by alkaline phosphatase: HEQ12_10025, HEQ12_15770; ribosome biogenesis GTPase / thiamine phosphate phosphatase: rsgA (HEQ12_01395).
4-Amino-5-hydroxymethyl-2-methylpyrimidine diphosphate + 4-Methyl-5-(2-phosphooxyethyl)thiazole => Thiamin monophosphate. 4-Amino-5-hydroxymethyl-2-methylpyrimidine diphosphate + 4-Methyl-5-(2-phosphooxyethyl)thiazole <=> Diphosphate + Thiamin monophosphate (R03223, EC 2.5.1.3). Catalysed by thiamine-phosphate pyrophosphorylase: HEQ12_09110.
Thiamin diphosphate => Thiamin monophosphate. Thiamin diphosphate + H2O <=> Thiamin monophosphate + Orthophosphate (R00615, EC 3.6.1.-). Catalysed by ribosome biogenesis GTPase / thiamine phosphate phosphatase: rsgA.
Thiamin diphosphate => Thiamin triphosphate. Thiamin diphosphate + ADP <=> Thiamin triphosphate + AMP (R11319, EC 2.7.4.3). Catalysed by adenylate kinase: HEQ12_17805.
D-Glyceraldehyde 3-phosphate + Pyruvate => 1-Deoxy-D-xylulose 5-phosphate. Pyruvate + D-Glyceraldehyde 3-phosphate <=> 1-Deoxy-D-xylulose 5-phosphate + CO2 (R05636, EC 2.2.1.7). Catalysed by 1-deoxy-D-xylulose-5-phosphate synthase: HEQ12_05620.
[Enzyme]-cysteine + L-Cysteine => [Enzyme]-S-sulfanylcysteine. [Enzyme]-cysteine + L-Cysteine <=> [Enzyme]-S-sulfanylcysteine + L-Alanine (R07460, EC 2.8.1.7). Catalysed by cysteine desulfurase: HEQ12_05610, nifS (HEQ12_09420), HEQ12_16390.

This pathway is Thiamine metabolism - Aphanizomenon flos-aquae.
KEGG pathway aflo00730
Class: Metabolism > Metabolism of cofactors and vitamins
